# Phytohormone action > signalling peptides > NCRP (non-cysteine-rich-peptide) category

Organism: Ananas comosus
Source: MapMan bin assignment (PLAZA 5.0)

Phytohormone action > signalling peptides > NCRP (non-cysteine-rich-peptide) category > PIP/PIPL-peptide activity (3):
Aco011392, Aco010000, Aco004994

Phytohormone action > signalling peptides > NCRP (non-cysteine-rich-peptide) category > CLE-peptide activity (8):
Aco004348, Aco012395, Aco018077, Aco019852, Aco026187, Aco026242, Aco029041, LOC109716881

Phytohormone action > signalling peptides > NCRP (non-cysteine-rich-peptide) category > IMA/FEP-peptide activity (1):
- LOC109717739 (uncharacterized LOC109717739)

Phytohormone action > signalling peptides > NCRP (non-cysteine-rich-peptide) category > PNP-peptide activity (5):
- Aco005465
- Aco014276
- Aco014277
- Aco031156
- LOC109703536 (MDIS1-interacting receptor like kinase 2)

Phytohormone action > signalling peptides > NCRP (non-cysteine-rich-peptide) category > phytosulfokine activity (14):
- Aco002263
- Aco004969
- Aco007770
- Aco008595
- Aco010354
- Aco010355
- Aco013342
- Aco013773
- Aco013960
- Aco016688
- Aco026948
- Aco026950
- LOC109703550 (phytosulfokine receptor 1-like)
- LOC109712409 (phytosulfokine receptor 2)

Phytohormone action > signalling peptides > NCRP (non-cysteine-rich-peptide) category > CEP-peptide activity (5):
Aco001295, Aco003345, Aco004805, Aco004994, Aco009533

Phytohormone action > signalling peptides > NCRP (non-cysteine-rich-peptide) category > CIF-peptide activity (6):
- Aco012355
- Aco012784
- Aco012800
- Aco017756
- LOC109716079 (uncharacterized LOC109716079)
- LOC109725954 (uncharacterized LOC109725954)

Phytohormone action > signalling peptides > NCRP (non-cysteine-rich-peptide) category > IDL-peptide activity (5):
- Aco024149
- Aco031645
- Aco018252
- Aco018064
- Aco007838

Phytohormone action > signalling peptides > NCRP (non-cysteine-rich-peptide) category > DVL/ROT-peptide activity (6):
- Aco001438
- Aco006701
- Aco014168
- Aco015446
- Aco018759
- Aco026626

Phytohormone action > signalling peptides > NCRP (non-cysteine-rich-peptide) category > TDL-peptide activity (5):
- Aco027462
- LOC109707838 (TPD1 protein homolog 1-like)
- Aco003637
- Aco017367
- Aco003925

Phytohormone action > signalling peptides > NCRP (non-cysteine-rich-peptide) category > GLV/RGF/CLEL-peptide activity (6):
Aco009838, Aco014357, Aco016884, LOC109706493, LOC109707083, LOC109716005

Identifier: 11.10.1
Parent bin: Phytohormone action > signalling peptides
Child terms with annotated genes: Phytohormone action > signalling peptides > NCRP (non-cysteine-rich-peptide) category > PIP/PIPL-peptide activity (3); Phytohormone action > signalling peptides > NCRP (non-cysteine-rich-peptide) category > CLE-peptide activity (8); Phytohormone action > signalling peptides > NCRP (non-cysteine-rich-peptide) category > IMA/FEP-peptide activity (1); Phytohormone action > signalling peptides > NCRP (non-cysteine-rich-peptide) category > PNP-peptide activity (5); Phytohormone action > signalling peptides > NCRP (non-cysteine-rich-peptide) category > phytosulfokine activity (14); Phytohormone action > signalling peptides > NCRP (non-cysteine-rich-peptide) category > CEP-peptide activity (5); Phytohormone action > signalling peptides > NCRP (non-cysteine-rich-peptide) category > CIF-peptide activity (6); Phytohormone action > signalling peptides > NCRP (non-cysteine-rich-peptide) category > IDL-peptide activity (5); Phytohormone action > signalling peptides > NCRP (non-cysteine-rich-peptide) category > DVL/ROT-peptide activity (6); Phytohormone action > signalling peptides > NCRP (non-cysteine-rich-peptide) category > TDL-peptide activity (5); Phytohormone action > signalling peptides > NCRP (non-cysteine-rich-peptide) category > GLV/RGF/CLEL-peptide activity (6)
